Pathway: Two-component system - Cronobacter turicensis
KEGG pathway ctu02020
Organism: Cronobacter turicensis (Prokaryotes > Bacteria > Enterobacteria > Cronobacter)
Genes are placed on KEGG's reference pathway by orthology. The organism may not use every step.
Class: Environmental Information Processing > Signal transduction

[Interactions and regulation (reference wiring, genes placed by orthology)]
* Orthophosphate is linked to phoR (relation type not given).
* phoR activates phoB by phosphorylation.
* Nitrate/Nitrite is linked to narX (relation type not given).
* narX activates narL by phosphorylation.
* narL represses expression of frdA, frdB, frdC and frdD.
* narL induces expression of narG, narH, narJ and narI.
* Magnesium cation is linked to phoQ (relation type not given).
* phoQ activates phoP by phosphorylation.
* Polymyxin B is linked to phoQ (relation type not given).
* Potassium cation is linked to envZ (relation type not given).
* envZ activates ompR by phosphorylation.
* ompR induces expression of ompC and ompF.
* rstB activates rstA by phosphorylation.
* cpxA activates cpxR by phosphorylation.
* cpxR induces expression of degP and yqjB.
* yqjB activates envZ.
* creC activates creB by phosphorylation.
* D-Glucose is linked to the complex of rcsC + rcsF (relation type not given).
* The complex of rcsC + rcsF activates yojN by phosphorylation.
* yojN activates the complex of rcsA + rcsB by phosphorylation.
* sdiA activates uvrY.
* csrA induces expression of barA.
* barA activates uvrY by phosphorylation.
* Fe3+ is linked to pmrB (relation type not given).
* pmrB activates pmrA by phosphorylation.
* Copper is linked to pcoS/silS (relation type not given).
* pcoS/silS activates pcoR/silR by phosphorylation.
* pcoR/silR induces expression of C, cusF, silB and silA.
* baeS activates baeR by phosphorylation.
* baeR induces expression of mdtD and acrD.
* baeR represses expression of mdtA, mdtB and mdtC.
* Potassium cation activates kdpD.
* kdpD activates kdpE by phosphorylation.
* kdpE induces expression of kdpA, kdpB and kdpC.
* Ubiquinone/Menaquinone/2-Demethylmenaquinone inhibits arcB.
* arcB activates arcA by phosphorylation.
* CTU_28860 [tctE] activates tctD by phosphorylation.
* tctD induces expression of CTU_28900 [tctA], CTU_28890 [tctB] and CTU_28880 [tctC].
* glnD activates glnB.
* glnB activates ntrB.
* ntrB activates ntrC by phosphorylation.
* ntrC induces expression of glnA.
* Nitrogen is linked to ntrB (relation type not given).
* yfhK activates the complex of yfhA + rpoN by phosphorylation.
* The complex of cheA + aer group (aer, tsr, tar, tcp, trg, CTU_21650 [tsr], CTU_04790 [tar], CTU_20740 [trg], CTU_01830 [mcp], CTU_12280 [mcp], CTU_29530 [mcp], Ctu_1p00850 [mcp]) + cheW activates cheY, cheB and CTU_17860 [cheV] by phosphorylation.
* cheB inhibits aer group by demethylation.
* cheR activates aer group by methylation.
* Citrate is linked to citA (relation type not given).
* citA activates citB by phosphorylation.
* citB induces expression of citC, citD, citE, citF, CTU_35620 [citX] and citG.
* Pyruvate activates yehU.
* yehU activates yehT by phosphorylation.
* yehT induces expression of yjiY.
* Pyruvate activates ypdA.
* ypdA activates ypdB by phosphorylation.
* ypdB induces expression of yhjX.
* flgM inhibits fliA.

[Genes]
* phoR (CTU_09760): Phosphate regulon sensor protein phoR [K07636; EC 2.7.13.3]
* phoB (CTU_09750): Phosphate regulon transcriptional regulatory protein phoB [K07657]
* pstS (CTU_00160): Phosphate-binding protein pstS [K02040]
* phoQ (CTU_17060): Virulence sensor histidine kinase phoQ [K07637; EC 2.7.13.3]
* phoP (CTU_17070): Virulence transcriptional regulatory protein phoP [K07660]
* envZ (CTU_39130): Osmolarity sensor protein envZ [K07638; EC 2.7.13.3]
* ompR (CTU_39140): Transcriptional regulatory protein ompR [K07659]
* ompC (CTU_28720): Outer membrane protein C [K09475]
* ompF (CTU_15370): Outer membrane protein F [K09476]
* cpxA (CTU_41140): Sensor protein cpxA [K07640; EC 2.7.13.3]
* cpxR (CTU_41130): Transcriptional regulatory protein cpxR [K07662]
* yqjB (CTU_04570): Uncharacterized protein yqjB [K25864]
* rstB (CTU_20230): Sensor protein rstB [K07639; EC 2.7.13.3]
* rstA (CTU_20260): Transcriptional regulatory protein rstA [K07661]
* degP (CTU_07920): protease Do [K04771; EC 3.4.21.107]
* creC (CTU_06250): Sensor protein creC [K07641; EC 2.7.13.3]
* creB (CTU_06240): Transcriptional regulatory protein creB [K07663]
* baeS (CTU_27740): Signal transduction histidine-protein kinase baeS [K07642; EC 2.7.13.3]
* baeR (CTU_27750): Transcriptional regulatory protein baeR [K07664]
* mdtA (CTU_27700): Multidrug resistance protein mdtA [K07799]
* mdtB (CTU_27710): Multidrug resistance protein mdtB [K07788]
* mdtC (CTU_27720): Multidrug resistance protein mdtC [K07789]
* mdtD (CTU_27730): Putative multidrug resistance protein mdtD [K18326]
* acrD (CTU_30630): Probable aminoglycoside efflux pump [K18324]
* pmrB (CTU_03970): Sensor histidine kinase pmrB [K07643; EC 2.7.13.3]
* pmrA (CTU_03980): Transcriptional regulatory protein pmrA [K07771]
* pcoS (Ctu_3p00500): Probable sensor protein pcoS [K07644; EC 2.7.13.3]
* silS (Ctu_3p00690): Probable sensor kinase silS [K07644; EC 2.7.13.3]
* pcoR (Ctu_3p00510): Transcriptional regulatory protein pcoR [K07665]
* silR (Ctu_3p00670): Probable transcriptional regulatory protein silR [K07665]
* C (Ctu_3p00660): Probable outer membrane lipoprotein silC [K07796]
* cusF (Ctu_3p00650): Cation efflux system protein cusF [K07810]
* silB (Ctu_3p00630): Putative membrane fusion protein silB [K07798]
* silA (Ctu_3p00620): Putative cation efflux system protein silA [K07787]
* yedV (CTU_41020): Putative sensor-like histidine kinase yedV [K29146; EC 2.7.13.3]
* yedW (CTU_41030): Probable transcriptional regulatory protein yedW [K29147]
* yedX (CTU_41050): 5-hydroxyisourate hydrolase [K07127; EC 3.5.2.17]
* CTU_03360: UPF0190 protein ESA_03641 [K07147; EC 1.8.-.-]
* CTU_03350: UPF0191 membrane protein ESA_03642 [K17247]
* flhD (CTU_25890): Transcriptional activator flhD [K02403]
* flhC (CTU_25880): Flagellar transcriptional activator flhC [K02402]
* CTU_14470: hypothetical protein [K02406]
* fliC (CTU_26380): Flagellin [K02406]
* fliA (CTU_26250): RNA polymerase sigma factor for flagellar operon [K02405]
* motA (CTU_25870): Chemotaxis protein motA [K02556]
* kdpD (CTU_13110): Sensor protein kdpD [K07646; EC 2.7.13.3]
* kdpE (CTU_13100): KDP operon transcriptional regulatory protein kdpE [K07667]
* kdpA (CTU_13140): Potassium-transporting ATPase A chain [K01546]
* kdpB (CTU_13130): Potassium-transporting ATPase B chain [K01547; EC 7.2.2.6]
* kdpC (CTU_13120): Potassium-transporting ATPase C chain [K01548]
* arcB (CTU_03690): Aerobic respiration control sensor protein arcB [K07648; EC 2.7.13.3]
* arcA (CTU_06270): Aerobic respiration control protein arcA [K07773]
* CTU_28860: hypothetical protein [K07649; EC 2.7.13.3]
* tctD (CTU_28870): Transcriptional regulatory protein tctD [K07774]
* CTU_28900: Uncharacterized 52.8 kDa protein in TAR-I ttuC' 3'region [K07793]
* CTU_28890: hypothetical protein [K07794]
* CTU_28880: hypothetical protein [K07795]
* dnaA (CTU_00380): Chromosomal replication initiator protein dnaA [K02313]
* fepA (CTU_12320): Ferrienterobactin receptor [K19611]
* pfeA (CTU_23670): Ferric enterobactin receptor [K19611]
* citA (CTU_35690): Sensor kinase citA [K07700; EC 2.7.13.3]
* citB (CTU_35700): Transcriptional regulatory protein citB [K07702]
* citC (CTU_35660): [Citrate [pro-3S]-lyase] ligase [K01910; EC 6.2.1.22]
* citD (CTU_35650): Citrate lyase acyl carrier protein [K01646]
* citE (CTU_35640): Citrate lyase subunit beta [K01644; EC 4.1.3.34]
* citF (CTU_35630): Citrate lyase alpha chain [K01643; EC 2.8.3.10]
* CTU_35620: hypothetical protein [K05964; EC 2.7.7.61]
* citG (CTU_35610): 2-(5''-triphosphoribosyl)-3'-dephosphocoenzyme-Asynthase [K05966; EC 2.4.2.52]
* dcuB (CTU_25990): Anaerobic C4-dicarboxylate transporter dcuB [K07792]
* sfcA (CTU_08890): NAD-dependent malic enzyme [K00027; EC 1.1.1.38]
* yehU (CTU_27900): Inner membrane protein yehU [K27882; EC 2.7.13.3]
* yehT (CTU_27890): Uncharacterized response regulatory protein yehT [K27883]
* yjiY (CTU_35490): Inner membrane protein yjiY [K23676]
* ypdA (CTU_29940): Inner membrane protein ypdA [K27884; EC 2.7.13.3]
* ypdB (CTU_29950): Uncharacterized response regulatory protein ypdB [K27885]
* yhjX (CTU_40500): Inner membrane protein yhjX [K08177]
* narX (CTU_24040): Nitrate/nitrite sensor protein narX [K07673; EC 2.7.13.3]
* narL (CTU_24050): Nitrate/nitrite response regulator protein narL [K07684]
* narP (CTU_30620): Nitrate/nitrite response regulator protein narP [K07685]
* narG (CTU_24010): Respiratory nitrate reductase 1 alpha chain [K00370; EC 1.7.5.1, 1.7.99.-]
* narH (CTU_24000): Respiratory nitrate reductase 1 beta chain [K00371; EC 1.7.5.1, 1.7.99.-]
* narI (CTU_23980): Respiratory nitrate reductase 1 gamma chain [K00374; EC 1.7.5.1, 1.7.99.-]
* narJ (CTU_23990): Respiratory nitrate reductase 1 delta chain [K00373]
* frdA (CTU_37010): Fumarate reductase flavoprotein subunit [K00244; EC 1.3.5.1]
* frdB (CTU_37020): Fumarate reductase iron-sulfur subunit [K00245; EC 1.3.5.1]
* frdC (CTU_37030): Fumarate reductase subunit C [K00246]
* frdD (CTU_37040): Fumarate reductase subunit D [K00247]
* rcsF (CTU_08260): Protein rcsF [K06080]
* rcsC (CTU_28750): Sensor kinase protein rcsC [K07677; EC 2.7.13.3]
* yojN (CTU_28730): Sensor-like histidine kinase yojN [K07676; EC 2.7.13.3]
* rcsA (CTU_26680): Colanic acid capsular biosynthesis activation protein A [K07781]
* rcsB (CTU_28740): Capsular synthesis regulator component B [K07687]
* barA (CTU_33450): Signal transduction histidine-protein kinase barA [K07678; EC 2.7.13.3]
* uvrY (CTU_26160): Response regulator uvrY [K07689]
* sdiA (CTU_26190): Regulatory protein sdiA [K07782]
* csrA (CTU_32910): Carbon storage regulator [K03563]
* ampC (CTU_21110): Beta-lactamase [K01467; EC 3.5.2.6]
* CTU_25790: hypothetical protein [K27078]
* CTU_25820: hypothetical protein [K27078]
* CTU_25830: hypothetical protein [K27078]
* lpfB (CTU_14020): Chaperone protein lpfB [K07346]
* yraI (CTU_16090): Uncharacterized fimbrial chaperone yraI [K07346]
* CTU_25810: hypothetical protein [K07346]
* CTU_41590: hypothetical protein [K07346]
* CTU_01880: hypothetical protein [K07347]
* CTU_12140: hypothetical protein [K07347]
* lpfC (CTU_14010): Outer membrane usher protein lpfC [K07347]
* yraJ (CTU_16100): Uncharacterized outer membrane usher protein yraJ [K07347]
* CTU_25800: hypothetical protein [K07347]
* CTU_41600: hypothetical protein [K07347]
* glnD (CTU_07950): [Protein-PII] uridylyltransferase [K00990; EC 2.7.7.59]
* glnB (CTU_31430): Nitrogen regulatory protein P-II [K04751]
* ntrB (CTU_41850): Nitrogen regulation protein ntrB [K07708; EC 2.7.13.3]
* ntrC (CTU_41860): Nitrogen assimilation regulatory protein [K07712]
* glnA (CTU_41840): Glutamine synthetase [K01915; EC 6.3.1.2]
* yqeF (CTU_34080): Probable acetyl-CoA acetyltransferase [K00626; EC 2.3.1.9]
* dctA (CTU_40290): C4-dicarboxylate transport protein [K11103]
* rpoN (CTU_03760): RNA polymerase sigma-54 factor [K03092]
* yfhK (CTU_31460): Putative sensor-like histidine kinase yfhK [K07711; EC 2.7.13.3]
* yfhA (CTU_31440): Uncharacterized protein yfhA [K07715]
* cheR (CTU_25760): Chemotaxis protein methyltransferase [K00575; EC 2.1.1.80]
* CTU_01830: hypothetical protein [K03406]
* tsr (CTU_10630): Methyl-accepting chemotaxis protein I [K03406]
* CTU_12280: hypothetical protein [K03406]
* tar (CTU_17110): Methyl-accepting chemotaxis protein II [K03406]
* tcp (CTU_24140): Methyl-accepting chemotaxis citrate transducer [K03406]
* tar (CTU_24550): Methyl-accepting chemotaxis protein II [K03406]
* tar (CTU_27880): Methyl-accepting chemotaxis protein II [K03406]
* CTU_29530: hypothetical protein [K03406]
* tcp (CTU_33010): Methyl-accepting chemotaxis citrate transducer [K03406]
* tar (CTU_36340): Methyl-accepting chemotaxis protein II [K03406]
* tar (CTU_36740): Methyl-accepting chemotaxis protein II [K03406]
* Ctu_1p00850: hypothetical protein [K03406]
* tsr (CTU_05670): Methyl-accepting chemotaxis protein I [K05874]
* CTU_21650: hypothetical protein [K05874]
* tar (CTU_36270): Methyl-accepting chemotaxis protein II [K05874]
* tsr (CTU_36610): Methyl-accepting chemotaxis protein I [K05874]
* CTU_04790: hypothetical protein [K05875]
* tcp (CTU_20980): Methyl-accepting chemotaxis citrate transducer [K05875]
* tar (CTU_25780): Methyl-accepting chemotaxis protein II [K05875]
* tar (CTU_35450): Methyl-accepting chemotaxis protein II [K05875]
* tar (Ctu_1p00330): Methyl-accepting chemotaxis protein II [K05875]
* trg (CTU_17780): Methyl-accepting chemotaxis protein III [K05876]
* CTU_20740: hypothetical protein [K05876]
* trg (CTU_22440): Methyl-accepting chemotaxis protein III [K05876]
* aer (CTU_04770): Aerotaxis receptor [K03776]
* cheW (CTU_25840): Chemotaxis protein cheW [K03408]
* cheA (CTU_25850): Chemotaxis protein cheA [K03407; EC 2.7.13.3]
* cheY (CTU_25740): Chemotaxis protein cheY [K03413]
* cheB (CTU_25750): Chemotaxis response regulator protein-glutamate methylesterase [K03412; EC 3.1.1.61, 3.5.1.44]
* CTU_17860: hypothetical protein [K03415]
* CTU_39810: hypothetical protein [K11688]
* CTU_39800: hypothetical protein [K11689]
* ygiK (CTU_39790): Uncharacterized protein ygiK [K11690]
* gltL (CTU_12770): Glutamate/aspartate transport ATP-binding protein gltL [K10004; EC 7.4.2.1]
* gltK (CTU_12780): Glutamate/aspartate transport system permease protein gltK [K10002]
* gltJ (CTU_12790): Glutamate/aspartate transport system permease protein gltJ [K10003]
* gltI (CTU_12800): Glutamate/aspartate periplasmic-binding protein [K10001]
* crp (CTU_38750): Catabolite gene activator [K10914]
* CTU_23310: hypothetical protein [K13816]
* glsA (CTU_21640): Glutaminase [K01425; EC 3.5.1.2]
* CTU_09320: hypothetical protein [K00425; EC 7.1.1.7]
* cydA (CTU_13390): Cytochrome d ubiquinol oxidase subunit 1 [K00425; EC 7.1.1.7]
* CTU_20520: hypothetical protein [K00425; EC 7.1.1.7]
* CTU_09310: hypothetical protein [K00426; EC 7.1.1.7]
* cydB (CTU_13400): Cytochrome d ubiquinol oxidase subunit 2 [K00426; EC 7.1.1.7]
* CTU_20510: hypothetical protein [K00426; EC 7.1.1.7]
* ybgT (CTU_13410): Uncharacterized protein ybgT [K00424; EC 7.1.1.7]
* tolC (CTU_35130): Outer membrane protein tolC [K12340]
* wza (CTU_27590): Putative polysaccharide export protein wza [K01991]
* wzb (CTU_27580): Low molecular weight protein-tyrosine-phosphatase wzb [K25307; EC 3.1.3.48]
* wzc (CTU_27570): Tyrosine-protein kinase wzc [K16692; EC 2.7.10.3]
* wecB (CTU_02220): UDP-N-acetylglucosamine 2-epimerase [K01791; EC 5.1.3.14]
* wecC (CTU_02230): UDP-N-acetyl-D-mannosamine dehydrogenase [K02472; EC 1.1.1.336]
* ybhC (CTU_13680): Putative acyl-CoA thioester hydrolase ybhC [K01051; EC 3.1.1.11]
* pemB (CTU_20770): Pectinesterase B [K01051; EC 3.1.1.11]
* flgM (CTU_16480): Negative regulator of flagellin synthesis [K02398]
